# Thyroid hormone synthesis - Mustela nigripes (black-footed ferret)
KEGG pathway mnp04918
Organism: Mustela nigripes (black-footed ferret) (Eukaryotes > Animals > Mammals > Carnivora)
Derived from the reference map by orthology, which does not show that the pathway is active here.
Class: Organismal Systems > Endocrine system

## Interactions and regulation (reference wiring, genes placed by orthology)
  Key: -> activation, -| inhibition, => induced expression, =| repressed expression, --- binding, -+- dissociation, ..> indirect effect, -/- lost interaction, ... state change.
  TSHB/CGA -> TSHR
  TSHR -> 132022063 [GNAS]/132022064 [GNAS]/132022829 [GNAS]; GNAQ
  GNAQ -> PLCB2 group (PLCB2, PLCB3, PLCB4, PLCB1)
  PLCB2 group -> Diacylglycerol; D-myo-Inositol 1,4,5-trisphosphate
  D-myo-Inositol 1,4,5-trisphosphate -> ITPR1/ITPR2/ITPR3
  Diacylglycerol -> PRKCA/PRKCB/PRKCG
  PRKCA/PRKCB/PRKCG -> PAX8; CREB1 group (CREB1, ATF2, ATF4, CREB3L3, CREB3L2, CREB3, CREB3L4, CREB5, ATF6B, 132009003 [ATF4], 132008271 [CREB3], 132008517 [CREB3])
  CREB1 group => TG
  PAX8 => TG
  132022063 [GNAS]/132022064 [GNAS]/132022829 [GNAS] -> ADCY1 group (ADCY1, ADCY2, ADCY3, ADCY4, ADCY5, ADCY6, ADCY7, ADCY8, ADCY9)
  ADCY1 group -> 3',5'-Cyclic AMP
  3',5'-Cyclic AMP -> PRKACB/PRKACA
  PRKACB/PRKACA -> PAX8; CREB1 group
  132003298 [ASGR1]/132003299 [ASGR2] --- TG
  DUOXA2 -> DUOX2/DUOX1
  3-Iodo-L-tyrosine --- TG
  3,5-Diiodo-L-tyrosine --- TG
  Triiodothyronine --- TG
  Thyroxine --- TG
  LRP2 --- TG

## Genes
  GSR (132006349): glutathione reductase, mitochondrial [K00383; EC 1.8.1.7]
  TPO (132021091): thyroid peroxidase isoform X1 [K00431; EC 1.11.1.8]
  GPX2 (132000033): glutathione peroxidase 2 [K00432; EC 1.11.1.9]
  GPX7 (132000877): glutathione peroxidase 7 [K00432; EC 1.11.1.9]
  GPX1 (132009797): glutathione peroxidase 1 [K00432; EC 1.11.1.9]
  GPX6 (132017713): glutathione peroxidase 6 [K00432; EC 1.11.1.9]
  GPX5 (132017714): epididymal secretory glutathione peroxidase isoform X1 [K00432; EC 1.11.1.9]
  GPX8 (132027909): probable glutathione peroxidase 8 isoform X1 [K00432; EC 1.11.1.9]
  GPX3 (132028336): glutathione peroxidase 3 [K00432; EC 1.11.1.9]
  ATP1A1 (132001352): sodium/potassium-transporting ATPase subunit alpha-1 isoform X1 [K01539; EC 7.2.2.13]
  ATP1A3 (132005001): sodium/potassium-transporting ATPase subunit alpha-3 isoform X1 [K01539; EC 7.2.2.13]
  ATP1A2 (132025789): sodium/potassium-transporting ATPase subunit alpha-2 [K01539; EC 7.2.2.13]
  ATP1A4 (132025790): sodium/potassium-transporting ATPase subunit alpha-4 [K01539; EC 7.2.2.13]
  ATP1B2 (132003427): sodium/potassium-transporting ATPase subunit beta-2 isoform X1 [K01540]
  ATP1B4 (132007387): protein ATP1B4 isoform X1 [K01540]
  ATP1B3 (132012176): sodium/potassium-transporting ATPase subunit beta-3 [K01540]
  ATP1B1 (132025324): sodium/potassium-transporting ATPase subunit beta-1 [K01540]
  PRKCA (132003742): protein kinase C alpha type [K02677; EC 2.7.11.13]
  TSHR (131998886): thyrotropin receptor [K04249]
  PRKACB (132001064): cAMP-dependent protein kinase catalytic subunit beta isoform X1 [K04345; EC 2.7.11.11]
  PRKACA (132011072): cAMP-dependent protein kinase catalytic subunit alpha [K04345; EC 2.7.11.11]
  132009003: cyclic AMP-dependent transcription factor ATF-4-like [K04374]
  ATF4 (132019205): cyclic AMP-dependent transcription factor ATF-4 [K04374]
  ATF2 (132013851): cyclic AMP-dependent transcription factor ATF-2 isoform X1 [K04450]
  132022063: LOW QUALITY PROTEIN: guanine nucleotide-binding protein G(s) subunit alpha isoforms XLas-like [K04632]
  132022064: guanine nucleotide-binding protein G(s) subunit alpha isoform X1 [K04632]
  132022829: neuroendocrine secretory protein 55 [K04632]
  GNAQ (132024788): guanine nucleotide-binding protein G(q) subunit alpha [K04634]
  ITPR1 (132011514): inositol 1,4,5-trisphosphate receptor type 1 [K04958]
  ITPR2 (132019550): inositol 1,4,5-trisphosphate receptor type 2 isoform X1 [K04959]
  ITPR3 (132017890): inositol 1,4,5-trisphosphate receptor type 3 isoform X1 [K04960]
  TSHB (132000667): thyrotropin subunit beta [K05251]
  PLCB2 (131999626): 1-phosphatidylinositol 4,5-bisphosphate phosphodiesterase beta-2 isoform X1 [K05858; EC 3.1.4.11]
  PLCB3 (132019538): 1-phosphatidylinositol 4,5-bisphosphate phosphodiesterase beta-3 [K05858; EC 3.1.4.11]
  PLCB4 (132021732): 1-phosphatidylinositol 4,5-bisphosphate phosphodiesterase beta-4 isoform X1 [K05858; EC 3.1.4.11]
  PLCB1 (132021734): 1-phosphatidylinositol 4,5-bisphosphate phosphodiesterase beta-1 isoform X1 [K05858; EC 3.1.4.11]
  CREB1 (132013496): cyclic AMP-responsive element-binding protein 1 isoform X1 [K05870]
  LRP2 (132013812): low density lipoprotein-related protein 2 [K06233]
  ADCY1 (132016088): adenylate cyclase type 1 isoform X1 [K08041; EC 4.6.1.1]
  ADCY2 (132028199): adenylate cyclase type 2 [K08042; EC 4.6.1.1]
  ADCY3 (132021183): adenylate cyclase type 3 isoform X1 [K08043; EC 4.6.1.1]
  ADCY4 (131999850): adenylate cyclase type 4 isoform X1 [K08044; EC 4.6.1.1]
  ADCY5 (132011863): adenylate cyclase type 5 isoform X1 [K08045; EC 4.6.1.1]
  ADCY6 (132019632): adenylate cyclase type 6 [K08046; EC 4.6.1.1]
  ADCY7 (132005324): adenylate cyclase type 7 isoform X1 [K08047; EC 4.6.1.1]
  ADCY8 (132014306): adenylate cyclase type 8 isoform X1 [K08048; EC 4.6.1.1]
  ADCY9 (132026955): adenylate cyclase type 9 isoform X1 [K08049; EC 4.6.1.1]
  CANX (132027420): calnexin [K08054]
  CGA (132017446): glycoprotein hormones alpha chain [K08522]
  CREB5 (132015844): cyclic AMP-responsive element-binding protein 5 isoform X1 [K09047]
  132008271: cyclic AMP-responsive element-binding protein 3-like protein 1 [K09048]
  132008517: cyclic AMP-responsive element-binding protein 3-like protein 1 [K09048]
  CREB3L3 (132009653): cyclic AMP-responsive element-binding protein 3-like protein 3 isoform X1 [K09048]
  CREB3L2 (132015669): cyclic AMP-responsive element-binding protein 3-like protein 2 isoform X1 [K09048]
  CREB3 (132024618): cyclic AMP-responsive element-binding protein 3 isoform X1 [K09048]
  CREB3L4 (132025947): cyclic AMP-responsive element-binding protein 3-like protein 4 isoform X1 [K09048]
  ATF6B (132017831): LOW QUALITY PROTEIN: cyclic AMP-dependent transcription factor ATF-6 beta [K09049]
  PAX8 (132021367): paired box protein Pax-8 isoform X1 [K09293]
  NKX2-1 (131999894): homeobox protein Nkx-2.1 isoform X1 [K09342]
  FOXE3 (132001725): forkhead box protein E3 [K09398]
  FOXE1 (132025078): forkhead box protein E1 [K09398]
  HSP90B1 (132019308): endoplasmin [K09487]
  HSPA5 (132024420): endoplasmic reticulum chaperone BiP [K09490; EC 5.6.1.10]
  PDIA4 (132015599): protein disulfide-isomerase A4 [K09582; EC 5.3.4.1]
  132003298: asialoglycoprotein receptor 1-like isoform X1 [K10063]
  132003299: asialoglycoprotein receptor 2 [K10064]
  TG (132014603): thyroglobulin [K10809]
  DUOX2 (131999714): dual oxidase 2 [K13411; EC 1.6.3.1, 1.11.1.-]
  DUOX1 (131999717): dual oxidase 1 isoform X1 [K13411; EC 1.6.3.1, 1.11.1.-]
  SLC5A5 (132009755): solute carrier family 5 (sodium/iodide cotransporter), member 5 [K14385]
  SLC26A4 (132016041): pendrin [K14702]
  ALB (132007035): albumin [K16141]
  IYD (132017504): iodotyrosine deiodinase 1 isoform X1 [K17231; EC 1.21.1.1]
  DUOXA2 (131999716): dual oxidase maturation factor 2 [K17232]
  PRKCB (132026832): protein kinase C beta type isoform X1 [K19662; EC 2.7.11.13]
  PRKCG (132004993): protein kinase C gamma type [K19663; EC 2.7.11.13]
  TTR (132023928): transthyretin [K20731]
  SERPINA7 (132006822): thyroxine-binding globulin [K20734]
